A KEGG organism pathway
Organism: Rickettsia rhipicephali (Prokaryotes > Bacteria > Alphaproteobacteria > Rickettsia)
Projected from a reference pathway through KEGG orthologs, so not all of it need apply to this organism.

Genes:
- MCC_06070: DNA-directed RNA polymerase subunit alpha [K03040; EC 2.7.7.6]
- rpoB (MCC_01550): DNA-directed RNA polymerase subunit beta [K03043; EC 2.7.7.6]
- MCC_01555: DNA-directed RNA polymerase subunit beta' [K03046; EC 2.7.7.6]
- rpoZ (MCC_05500): DNA-directed RNA polymerase subunit omega [K03060; EC 2.7.7.6]

The pathway described above: RNA polymerase - Rickettsia rhipicephali
KEGG pathway rre03020
Class: Genetic Information Processing > Transcription
